Amine and polyamine biosynthesis

Organism: Hordeum vulgare
Source: Plant Reactome R-HVU-5096066; GO: amine biosynthetic process (GO:0009309)

Inferred computationally, by protein orthology, from the curated rice pathway; names of forms and residue numbers follow that pathway's proteins.

Part of: Metabolism and regulation
Contains the pathways:
- Putrescine biosynthesis I
- Putrescine biosynthesis II
- Spermine biosynthesis
- Spermidine biosynthesis
- Allantoin degradation

Participating genes (sub-pathways included) (15): HORVU.MOREX.r3.2HG0209180, HORVU.MOREX.r3.7HG0738300, LOC123396027, LOC123399866, LOC123401125, LOC123410028, LOC123411768, LOC123413577, LOC123426009, LOC123426778, LOC123426958, LOC123427133, LOC123439470, LOC123442868, LOC123444126